Pyruvate oxidation in Allorhizobium ampelinum S4

Genome GCF_000016285.1 (Alphaproteobacteria); 4 of 10 orthologous groups present.

- AcoB, Pyruvate/2-oxoglutarate/acetoin dehydrogenase complex, dehydrogenase (E1) component, beta subunit (COG0022; EC 1.2.4.1): AVI_RS08240 (WP_015915927.1, 461 aa)
- AceF, Pyruvate/2-oxoglutarate dehydrogenase complex, dihydrolipoamide acyltransferase (E2) component (COG0508; EC 2.3.1.12): AVI_RS08240 (WP_015915927.1, 461 aa), AVI_RS08245 (WP_015915928.1, 444 aa), AVI_RS16295 (WP_015917393.1, 410 aa)
- AcoA, TPP-dependent pyruvate or acetoin dehydrogenase subunit alpha (COG1071; EC 1.2.4.1): AVI_RS08235 (WP_015915926.1, 348 aa)
- PorD, Pyruvate:ferredoxin oxidoreductase or related 2-oxoacid:ferredoxin oxidoreductase, delta subunit (COG1144; EC 1.2.7.1): AVI_RS13605 (WP_015916883.1, 437 aa)
Not found in this genome: PorA (COG0674), PorB (COG1013), PorG (COG1014), PflD (COG1882), AceE (COG2609), PDC1 (COG3961)
